# Two-component system - Collinsella aerofaciens
KEGG pathway caer02020
Organism: Collinsella aerofaciens (Prokaryotes > Bacteria > Actinomycetota > Collinsella)
The steps and any description are KEGG's general ones. This genome's genes are matched to them by orthology.
Class: Environmental Information Processing > Signal transduction

Interactions and regulation (reference wiring, genes placed by orthology):
Orthophosphate is linked to CSV91_09220 [phoR] (relation type not given).
CSV91_09220 [phoR] activates CSV91_09215 [phoB1] by phosphorylation.
CSV91_07500 [regX3] induces expression of CSV91_04230 [pstS]/CSV91_01575 [pstS].
Potassium cation activates CSV91_07150 [kdpD].
CSV91_07150 [kdpD] activates CSV91_07145 [kdpE] by phosphorylation.
CSV91_09205 [vanSC] activates CSV91_09200 [vanRC] by phosphorylation.
CSV91_06555 [arlS] activates CSV91_06550 [arlR] by phosphorylation.
CSV91_03080 [nisK] activates CSV91_03085 [nisR] by phosphorylation.
CSV91_03085 [nisR] induces expression of CSV91_03080 [nisK], CSV91_03085 [nisR], CSV91_03105 [nisF], CSV91_03100 [nisE] and CSV91_03095 [nisG].

Genes:
CSV91_09220: two-component sensor histidine kinase [K07636; EC 2.7.13.3]
CSV91_09215: DNA-binding response regulator [K07658]
CSV91_07500: DNA-binding response regulator [K07776]
CSV91_04230: phosphate-binding protein [K02040]
CSV91_01575: phosphate ABC transporter substrate-binding protein [K02040]
CSV91_07150: hypothetical protein [K07646; EC 2.7.13.3]
CSV91_07145: DNA-binding response regulator [K07667]
CSV91_09455: hypothetical protein [K08372; EC 3.4.21.-]
CSV91_07625: chromosomal replication initiator DnaA [K02313]
CSV91_05955: two-component sensor histidine kinase [K14982; EC 2.7.13.3]
CSV91_09205: two-component sensor histidine kinase [K18350; EC 2.7.13.3]
CSV91_09200: DNA-binding response regulator [K18349]
CSV91_06555: two-component sensor histidine kinase [K18940; EC 2.7.13.3]
CSV91_06550: DNA-binding response regulator [K18941]
CSV91_03080: two-component sensor histidine kinase [K20487; EC 2.7.13.3]
CSV91_03085: DNA-binding response regulator [K20488]
CSV91_03105: lantibiotic ABC transporter ATP-binding protein [K20490]
CSV91_03100: hypothetical protein [K20491]
CSV91_03095: lantibiotic ABC transporter permease [K20492]
cpaB (CSV91_09040): Flp pilus assembly protein CpaB [K02279]
CSV91_09050: CpaF family protein [K02283; EC 7.4.2.8]
CSV91_09055: type II secretion protein F [K12510]
CSV91_09060: hypothetical protein [K12511]
CSV91_05795: transcriptional regulator [K04751]
CSV91_09445: glutamine synthetase [K01915; EC 6.3.1.2]
CSV91_09665: glutamine synthetase type III [K01915; EC 6.3.1.2]
CSV91_00980: acetyl-CoA acetyltransferase [K00626; EC 2.3.1.9]
CSV91_07095: protein-tyrosine-phosphatase [K25307; EC 3.1.3.48]
CSV91_02885: UDP-N-acetylglucosamine 2-epimerase (non-hydrolyzing) [K01791; EC 5.1.3.14]
CSV91_00205: hybrid sensor histidine kinase/response regulator [K20974; EC 2.7.13.3]
